Sphingolipid metabolism in Aspergillus ochraceoroseus

Class: Lipid metabolism. Proteins placed by automatic annotation (unreviewed entries).

Other members. Genes: AOCH_003882 (A0A0F8V1H8), AOCH_007634 (A0A0F8VA20), AOCH_007268 (A0A0F8VLJ3)
